A KEGG organism pathway
Organism: Corynebacterium belfantii (Prokaryotes > Bacteria > Actinomycetota > Corynebacterium)
The steps and any description are KEGG's general ones. This genome's genes are matched to them by orthology.

[Reaction sequence 1 (genes listed for only part of it)]
1. Pimeloyl-[acyl-carrier protein] => 8-Amino-7-oxononanoate. Pimeloyl-[acyl-carrier protein] + L-Alanine <=> 8-Amino-7-oxononanoate + Acyl-carrier protein + CO2 (R10124, EC 2.3.1.47). Catalysed by 8-amino-7-oxononanoate synthase: ABMV07_07765.
2. New starting compound: Pimeloyl-CoA => 8-Amino-7-oxononanoate. Pimeloyl-CoA + L-Alanine <=> 8-Amino-7-oxononanoate + CoA + CO2 (R03210, EC 2.3.1.47). Catalysed by 8-amino-7-oxononanoate synthase: ABMV07_07765.
3. 8-Amino-7-oxononanoate => 7,8-Diaminononanoate. Reaction R03231. No gene is listed for this step.
4. 7,8-Diaminononanoate => Dethiobiotin. ATP + 7,8-Diaminononanoate + CO2 <=> ADP + Orthophosphate + Dethiobiotin (R03182, EC 6.3.3.3). Catalysed by dethiobiotin synthetase: ABMV07_06645, bioD (ABMV07_06670).
5. Dethiobiotin => Biotin. Dethiobiotin + Sulfur donor + 2 S-Adenosyl-L-methionine + 2 e- + 2 H+ <=> Biotin + 2 L-Methionine + 2 5'-Deoxyadenosine (R01078, EC 2.8.1.6). Catalysed by biotin synthase: bioB (ABMV07_00395), bioB (ABMV07_06260).

[Further reactions]
  Pimelate => Pimeloyl-CoA. ATP + Pimelate + CoA <=> AMP + Diphosphate + Pimeloyl-CoA (R03209, EC 6.2.1.14). Catalysed by 6-carboxyhexanoate--CoA ligase: ABMV07_07760.
  8-Amino-7-(carboxyamino)nonanoate => Dethiobiotin. 8-Amino-7-(carboxyamino)nonanoate + ATP <=> Dethiobiotin + ADP + Orthophosphate (R12934, EC 6.3.3.3). Catalysed by dethiobiotin synthetase: ABMV07_06645, bioD.
  Biotin => Biotinyl-5'-AMP. ATP + Biotin <=> Diphosphate + Biotinyl-5'-AMP (R01074, EC 6.3.4.15). Catalysed by BirA family transcriptional regulator, biotin operon repressor / biotin---[acetyl-CoA-carboxylase] ligase: ABMV07_03350.
  Biotinyl-5'-AMP => Holo-[carboxylase]. Biotinyl-5'-AMP + Apo-[carboxylase] <=> AMP + Holo-[carboxylase] (R05145, EC 6.3.4.15). Catalysed by BirA family transcriptional regulator, biotin operon repressor / biotin---[acetyl-CoA-carboxylase] ligase: ABMV07_03350.

Name of this pathway: Biotin metabolism - Corynebacterium belfantii
KEGG pathway cbel00780
Class: Metabolism > Metabolism of cofactors and vitamins
